# Protein export - Streptomyces liliifuscus
KEGG pathway slf03060
Organism: Streptomyces liliifuscus (Prokaryotes > Bacteria > Actinomycetota > Streptomyces)
The steps and any description are KEGG's general ones. This genome's genes are matched to them by orthology.
Class: Genetic Information Processing > Folding, sorting and degradation

The protein export is the active transport of proteins from the cytoplasm to the exterior of the cell, or to the periplasmic compartment in Gram-negative bacteria. The sec dependent pathway is the general protein export system that transports newly synthesized proteins into or across the cell membrane. The translocation channel is formed from a conserved trimeric membrane protein complex, called the Sec61/SecY complex. The twin-arginine translocation (Tat) pathway is another protein transport system that transports folded proteins in bacteria, archaea, and chloroplasts. Many Tat systems comprise three functionally different membrane proteins, TatA, TatB, and TatC, but TatA and TatE seem to have overlapping functions, with TatA having by far the more important role.

## Genes
secY (JEQ17_27985): preprotein translocase subunit SecY [K03076]
secE (JEQ17_27770): preprotein translocase subunit SecE [K03073]
secG (JEQ17_35055): preprotein translocase subunit SecG [K03075]
secD (JEQ17_38170): protein translocase subunit SecD [K03072]
secF (JEQ17_38175): protein translocase subunit SecF [K03074]
secD (JEQ17_04500): protein translocase subunit SecD [K12257]
yajC (JEQ17_38165): preprotein translocase subunit YajC [K03210]
yidC (JEQ17_23470): membrane protein insertase YidC [K03217]
JEQ17_29310: YidC/Oxa1 family membrane protein insertase [K03217]
secA (JEQ17_13965): preprotein translocase subunit SecA [K03070; EC 7.4.2.8]
secA (JEQ17_28515): preprotein translocase subunit SecA [K03070; EC 7.4.2.8]
ffh (JEQ17_14430): signal recognition particle protein [K03106; EC 3.6.5.4]
ffs (JEQ17_22300): signal recognition particle sRNA small type [K01983]
ftsY (JEQ17_14460): signal recognition particle-docking protein FtsY [K03110]
JEQ17_33820: ArsA family ATPase [K01551; EC 7.3.2.7, 7.3.-.-]
JEQ17_05665: twin-arginine translocase TatA/TatE family subunit [K03116]
tatA (JEQ17_37260): Sec-independent protein translocase subunit TatA [K03116]
JEQ17_16890: Sec-independent protein translocase subunit TatB [K03117]
tatC (JEQ17_37265): twin-arginine translocase subunit TatC [K03118]
lepB (JEQ17_14365): signal peptidase I [K03100; EC 3.4.21.89]
lepB (JEQ17_14370): signal peptidase I [K03100; EC 3.4.21.89]
lepB (JEQ17_14375): signal peptidase I [K03100; EC 3.4.21.89]
lepB (JEQ17_14380): signal peptidase I [K03100; EC 3.4.21.89]
JEQ17_48805: signal peptidase II [K03101; EC 3.4.23.36]
JEQ17_34105: signal peptidase II [K03101; EC 3.4.23.36]
